One subsystem of AGORA2 Emergencia timonensis DSM 101844, a genome-scale metabolic model of Emergencia timonensis DSM 101844, version 2.01: 60 reactions and 40 genes.

1. N-Acetyl-D-glucosamine(anhydrous)N-Acetylmuramyl-tripeptide amidase
   N-Acetyl-D-glucosamine(anhydrous)N-Acetylmuramyl-tripeptide + H2O -> L-alanine-D-glutamate-meso-2,6-diaminoheptanedioate + N-Acetyl-D-glucosamine(anhydrous)N-Acetylmuramic acid  (cytosol)
   Genes: BN6539_RS07110 or BN6539_RS22250 or BN6539_RS04750

2. N-Acetyl-D-glucosamine(anhydrous)N-Acetylmuramyl-tetrapeptide amidase
   N-Acetyl-D-glucosamine(anhydrous)N-Acetylmuramyl-tetrapeptide + H2O -> L-alanine-D-glutamate-meso-2,6-diaminoheptanedioate-D-alanine + N-Acetyl-D-glucosamine(anhydrous)N-Acetylmuramic acid  (cytosol)
   Genes: BN6539_RS04750 or BN6539_RS22250 or BN6539_RS07110

3. L-alanyl-gamma-glutamate epimerase, EC 5.1.1.20
   L-alanine-D-glutamate <-> L-alanine-L-glutamate  (cytosol)
   Genes: BN6539_RS02305 or BN6539_RS17650

4. anhydrous-N-Acetylmuramyl-tripeptide amidase
   1,6-anhydrous-N-Acetylmuramyl-tripeptide + H2O -> L-alanine-D-glutamate-meso-2,6-diaminoheptanedioate + 1,6-anhydrous-N-Acetylmuramate  (cytosol)
   Genes: BN6539_RS04750 or BN6539_RS22250 or BN6539_RS07110

5. anhydrous-N-Acetylmuramyl-tetrapeptide amidase
   1,6-anhydrous-N-Acetylmuramyl-tetrapeptide + H2O -> L-alanine-D-glutamate-meso-2,6-diaminoheptanedioate-D-alanine + 1,6-anhydrous-N-Acetylmuramate  (cytosol)
   Genes: BN6539_RS04750 or BN6539_RS22250 or BN6539_RS07110

6. CDP-glycerol polyglycerophosphate glycerophosphotransferase
   N-Acetyl-beta-D-mannosaminyl-1,4-N-acetyl-D- glucosaminyldiphosphoundecaprenol + 45 CDPglycerol <-> 45 CMP + 45 H+ + Prenol-45n teichoic acid  (cytosol)
   MetaNetX MNXR28650

7. D-alanine-polyphosphoribitol ligase
   45 D-alanine + 45 ATP + Prenol-45n teichoic acid -> 45 AMP + 45 H2O + 45 Diphosphate + Prenol-45n teichoic acid-alanine substituted  (cytosol)
   MetaNetX MNXR28649

8. Teichoic acid D-alanine substituted export
   Peptidoglycan polymer (n-1 subunits) + Prenol-45n teichoic acid-alanine substituted <-> glycerol teichoic acid (n=45), linked, D-ala substituted + Undecaprenyl phosphate  (cytosol)
   Genes: BN6539_RS21190 and BN6539_RS21195
   MetaNetX MNXR28654

9. UDP-N-acetylglucosamine:undecaprenylphosphate N-acetylglucosamine -1-phosphate transferase, EC 2.7.8.33
   UDP-N-acetyl-alpha-D-glucosamine(2-) + Undecaprenyl phosphate -> UMP + Undecaprenyl diphospho N-acetyl-glucosamine  (cytosol)
   Genes: BN6539_RS06715
   MetaNetX MNXR81467

10. Minor teichoic acid synthesis (n=30)
   H2O + 30 UDP-N-acetyl-D-galactosamine(2-) + 30 UDPglucose <-> minor teichoic acid (acetylgalactosamine glucose phosphate, n=30) + 30 UDP + 30 UMP  (cytosol)
   MetaNetX MNXR84311

11. phospho-N-acetylmuramoyl-pentapeptide-transferase (gamma-glutamate), EC 2.7.8.13
   UDP-N-acetylmuramoyl-L-alanyl-gamma-D-glutamyl-L-lysyl-D-alanyl-D-alanine + Undecaprenyl phosphate -> Undecaprenyl-diphospho-N-acetylmuramoyl-L-alanyl-gamma-D-glutamyl-L-lysyl-D-alanyl-D-alanine + UMP  (cytosol)
   Genes: mraY
   MetaNetX MNXR55822

12. UDP-N-acetylglucosamine-N-acetylmuramyl-(pentapeptide)pyrophosphoryl-undecaprenol N-acetylglucosamine transferase, EC 2.4.1.227
   Undecaprenyl-diphospho-N-acetylmuramoyl-L-alanyl-gamma-D-glutamyl-L-lysyl-D-alanyl-D-alanine + UDP-N-acetyl-alpha-D-glucosamine(2-) -> H+ + Undecaprenyl-diphospho-N-acetylmuramoyl-(N-acetylglucosamine)-L-alanyl-gamma-D-glutamyl-L-lysyl-D-alanyl-D-alanine + UDP  (cytosol)
   Genes: murG
   MetaNetX MNXR55984

13. glutamine synthetase (uaaGgla), EC 6.3.1.2
   ATP + Ammonium + Undecaprenyl-diphospho-N-acetylmuramoyl-(N-acetylglucosamine)-L-alanyl-gamma-D-glutamyl-L-lysyl-D-alanyl-D-alanine -> ADP + H+ + phosphate + Undecaprenyl-diphospho-N-acetylmuramoyl-(N-acetylglucosamine)-L-alanyl-D-isoglutaminyl-L-lysyl-D-alanyl-D-alanine  (cytosol)
   Genes: glnA
   MetaNetX MNXR83020

14. phospho-N-acetylmuramoyl-pentapeptide-transferase (meso-2,6-diaminopimelate), EC 2.7.8.13
   Undecaprenyl phosphate + UDP-N-acetylmuramoyl-L-alanyl-D-glutamyl-meso-2,6-diaminopimeloyl-D-alanyl-D-alanine -> Undecaprenyl-diphospho-N-acetylmuramoyl-L-alanyl-D-glutamyl-meso-2,6-diaminopimeloyl-D-alanyl-D-alanine + UMP  (cytosol)
   Genes: mraY
   MetaNetX MNXR4101

15. UDP-N-acetylglucosamine-N-acetylmuramyl-(pentapeptide)pyrophosphoryl-undecaprenol N-acetylglucosamine transferase, EC 2.4.1.227
   UDP-N-acetyl-alpha-D-glucosamine(2-) + Undecaprenyl-diphospho-N-acetylmuramoyl-L-alanyl-D-glutamyl-meso-2,6-diaminopimeloyl-D-alanyl-D-alanine -> H+ + Undecaprenyl-diphospho-N-acetylmuramoyl-(N-acetylglucosamine)-L-ala-D-glu-meso-2,6-diaminopimeloyl-D-ala-D-ala + UDP  (cytosol)
   Genes: murG
   MetaNetX MNXR55985

16. glutamine synthetase (uaagmda), EC 6.3.1.2
   ATP + Ammonium + Undecaprenyl-diphospho-N-acetylmuramoyl-(N-acetylglucosamine)-L-ala-D-glu-meso-2,6-diaminopimeloyl-D-ala-D-ala -> ADP + H+ + phosphate + Undecaprenyl-diphospho-N-acetylmuramoyl-(N-acetylglucosamine)-L-alanyl-D-glutaminyl-meso-2,6-diaminopimeloyl-D-alanyl-D-alanine  (cytosol)
   Genes: glnA
   MetaNetX MNXR83021

17. Peptidoglycan subunit synthesis
   Peptidoglycan polymer (n-1 subunits) + H+ + Undecaprenyl-diphospho-N-acetylmuramoyl-(N-acetylglucosamine)-L-ala-D-glu-meso-2,6-diaminopimeloyl-D-ala-D-ala -> Peptidoglycan polymer (n subunits) + CO2 + Undecaprenyl diphosphate  (cytosol)
   Genes: BN6539_RS17920 or BN6539_RS19980
   MetaNetX MNXR67415

18. undecaprenyl-diphosphatase, EC 3.6.1.27
   H2O + Undecaprenyl diphosphate -> H+ + phosphate + Undecaprenyl phosphate  (cytosol)
   Genes: BN6539_RS19355
   MetaNetX MNXR55989

19. Teichoic acid glucose substituted export
   Peptidoglycan polymer (n-1 subunits) + Prenol-45n teichoic acid-glucose substituted <-> glycerol teichoic acid (n=45), linked, glucose substituted + Undecaprenyl phosphate  (cytosol)
   Genes: BN6539_RS21195 and BN6539_RS21190
   MetaNetX MNXR28653

20. Teichoic acid unsubstituted export
   Peptidoglycan polymer (n-1 subunits) + Prenol-45n teichoic acid <-> glycerol teichoic acid (n=45), linked, unsubstituted + Undecaprenyl phosphate  (cytosol)
   Genes: BN6539_RS21195 and BN6539_RS21190
   MetaNetX MNXR28652

21. Polyglycerol-phosphate alpha-glucosyltransferase
   Prenol-45n teichoic acid + 45 UDPglucose <-> 45 H+ + Prenol-45n teichoic acid-glucose substituted + 45 UDP  (cytosol)
   MetaNetX MNXR80491

22. Ethanolamine ammonia-lyase, EC 4.3.1.7
   Ethanolamine -> Acetaldehyde + Ammonium  (cytosol)
   Genes: eutB or BN6539_RS00990
   Rhea 15316; KEGG R00749; MetaNetX MNXR97968

23. glucosamine-1-phosphate N-acetyltransferase, EC 2.3.1.157
   Acetyl-CoA + D-Glucosamine 1-phosphate -> N-Acetyl-D-glucosamine 1-phosphate + CoA + H+  (cytosol)
   Genes: BN6539_RS17140 and BN6539_RS17140
   MetaNetX MNXR2417

24. glutamine synthetase (uaaAgld), EC 6.3.1.2
   ATP + Ammonium + Undecaprenyl-diphospho-N-acetylmuramoyl-(N-acetylglucosamine)-L-alanyl-D-glutamyl-L-lysyl-D-alanyl-D-alanine -> ADP + H+ + phosphate + Undecaprenyl-diphospho-N-acetylmuramoyl-(N-acetylglucosamine)-L-alanyl-D-glutaminyl-L-lysyl-D-alanyl-D-alanine  (cytosol)
   Genes: glnA
   MetaNetX MNXR83019

25. isoheptadecanoyl-UDP-glucosyltransferase (monoglucosyl)
   1,2-Diisoheptadecanoyl-sn-glycerol + UDPglucose <-> H+ + Monoglucosyl-1,2 diisoheptadecanoylglycerol + UDP  (cytosol)
   Genes: BN6539_RS18405
   MetaNetX MNXR80528

26. isoheptadecanoyl-UDP-glucosyltransferase (diglucosyl)
   Monoglucosyl-1,2 diisoheptadecanoylglycerol + UDPglucose <-> Diglucosyl-1,2 diisoheptadecanoylglycerol + H+ + UDP  (cytosol)
   Genes: BN6539_RS18405
   MetaNetX MNXR80519

27. isopentadecanoyl-UDP-glucosyltransferase (monoglucosyl)
   1,2-Diisopentadecanoyl-sn-glycerol + UDPglucose <-> H+ + Monoglucosyl-1,2 diisopentadecanoylglycerol + UDP  (cytosol)
   Genes: BN6539_RS18405
   MetaNetX MNXR80531

28. isopentadecanoyl-UDP-glucosyltransferase (diglucosyl)
   Monoglucosyl-1,2 diisopentadecanoylglycerol + UDPglucose <-> Diglucosyl-1,2 diisopentadecanoylglycerol + H+ + UDP  (cytosol)
   Genes: BN6539_RS18405
   MetaNetX MNXR80522

29. isotetradecanoyl-UDP-glucosyltransferase (monoglucosyl)
   1,2-Diisotetradecanoyl-sn-glycerol + UDPglucose <-> H+ + Monoglucosyl-1,2 diisotetradecanoylglycerol + UDP  (cytosol)
   Genes: BN6539_RS18405
   MetaNetX MNXR80530

30. isotetradecanoyl-UDP-glucosyltransferase (diglucosyl)
   Monoglucosyl-1,2 diisotetradecanoylglycerol + UDPglucose <-> Diglucosyl-1,2 diisotetradecanoylglycerol + H+ + UDP  (cytosol)
   Genes: BN6539_RS18405
   MetaNetX MNXR80521

31. isohexadecanoyl-UDP-glucosyltransferase (monoglucosyl)
   1,2-Diisohexadecanoyl-sn-glycerol + UDPglucose <-> H+ + Monoglucosyl-1,2 diisohexadecanoylglycerol + UDP  (cytosol)
   Genes: BN6539_RS18405
   MetaNetX MNXR80533

32. isohexadecanoyl-UDP-glucosyltransferase (diglucosyl)
   Monoglucosyl-1,2 diisohexadecanoylglycerol + UDPglucose <-> Diglucosyl-1,2 diisohexadecanoylglycerol + H+ + UDP  (cytosol)
   Genes: BN6539_RS18405
   MetaNetX MNXR80524

33. murein D,D-carboxypeptidase (murein5px4p) (periplasm)
   H2O + two disacharide linked murein units, pentapeptide crosslinked tetrapeptide (A2pm->D-ala) (middle of chain) <-> D-alanine + two disacharide linked murein units, tetrapeptide corsslinked tetrapeptide (A2pm->D-ala) (middle of chain)  (cytosol)
   Genes: BN6539_RS06950 or BN6539_RS13250 or BN6539_RS19210 or BN6539_RS19770 or BN6539_RS12285 or BN6539_RS01440 or BN6539_RS04965 or BN6539_RS03755 or BN6539_RS16995 or BN6539_RS16040 or BN6539_RS16045

34. murein D,D-carboxypeptidase (murein5p4p) (periplasm)
   H2O + two linked disacharide pentapeptide and tetrapeptide murein units (uncrosslinked, middle of chain) <-> D-alanine + two linked disacharide tetrapeptide murein units (uncrosslinked, middle of chain)  (cytosol)
   Genes: BN6539_RS12285 or BN6539_RS01440 or BN6539_RS06950 or BN6539_RS13250 or BN6539_RS19210 or BN6539_RS19770 or BN6539_RS16040 or BN6539_RS03755 or BN6539_RS16995 or BN6539_RS16045 or BN6539_RS04965

35. Stearoyl-lipoteichoic acid synthesis n=24 unlinked D-alanine substituted
   24 D-alanine + 24 ATP + Stearoyllipoteichoic acid (n=24), linked, unsubstituted -> 24 AMP + 24 H2O + 24 Diphosphate + Stearoyllipoteichoic acid (n=24), linked, D-alanine substituted  (cytosol)
   MetaNetX MNXR28775

36. murein D,D-endopeptidase (murein4px4p) (periplasm)
   H2O + two disacharide linked murein units, tetrapeptide corsslinked tetrapeptide (A2pm->D-ala) (middle of chain) <-> two linked disacharide tetrapeptide murein units (uncrosslinked, middle of chain)  (cytosol)
   Genes: BN6539_RS12285 or BN6539_RS01440 or BN6539_RS06950 or BN6539_RS13250 or BN6539_RS19210 or BN6539_RS19770 or BN6539_RS03755 or BN6539_RS16995 or BN6539_RS16040 or BN6539_RS16045 or BN6539_RS04965

37. murein D,D-endopeptidase (murein4px4px4p) (periplasm)
   H2O + three disacharide linked murein units (tetrapeptide crosslinked tetrapeptide (A2pm->D-ala) & tetrapeptide corsslinked tetrapepti... <Preview truncated at 128 characters> <-> three disacharide linked murein units (tetrapeptide crosslinked tetrapeptide (A2pm->D-ala), one uncrosslinked tetrapaptide) (mid... <Preview truncated at 128 characters>  (cytosol)
   Genes: BN6539_RS04965 or BN6539_RS16040 or BN6539_RS03755 or BN6539_RS16995 or BN6539_RS16045 or BN6539_RS19770 or BN6539_RS19210 or BN6539_RS13250 or BN6539_RS06950 or BN6539_RS01440 or BN6539_RS12285

38. Myristoyl-UDP-glucosyltransferase monoglucosyl
   1,2-Diacyl-sn-glycerol (ditetradecanoyl, n-C14:0) + UDPglucose <-> H+ + Monoglucosyl-1,2 dimyristoylglycerol + UDP  (cytosol)
   Genes: BN6539_RS18405
   MetaNetX MNXR80526

39. Myristoyl-UDP-glucosyltransferase diglucosyl
   Monoglucosyl-1,2 dimyristoylglycerol + UDPglucose <-> Diglucosyl-1,2 dimyristoylglycerol + H+ + UDP  (cytosol)
   Genes: BN6539_RS18405
   MetaNetX MNXR80517

40. phosphoglucosamine mutase, EC 5.4.2.10
   D-Glucosamine 1-phosphate <-> D-Glucosamine 6-phosphate  (cytosol)
   Genes: glmM
   MetaNetX MNXR4183

41. Palmitoyl-UDP-glucosyltransferase monoglucosyl
   1,2-Diacyl-sn-glycerol (dihexadecanoyl, n-C16:0) + UDPglucose <-> H+ + Monoglucosyl-1,2 dipalmitoylglycerol + UDP  (cytosol)
   Genes: BN6539_RS18405
   MetaNetX MNXR80525

42. Palmitoyl-UDP-glucosyltransferase diglucosyl
   Monoglucosyl-1,2 dipalmitoylglycerol + UDPglucose <-> Diglucosyl-1,2 dipalmitoylglycerol + H+ + UDP  (cytosol)
   Genes: BN6539_RS18405
   MetaNetX MNXR80516

43. Stearoyl-UDP-glucosyltransferase monoglucosyl
   1,2-Diacyl-sn-glycerol (dioctadecanoyl, n-C18:0) + UDPglucose -> H+ + Monoglucosyl-1,2 distearoylglycerol + UDP  (cytosol)
   Genes: BN6539_RS18405
   MetaNetX MNXR94335

44. Stearoyl-UDP-glucosyltransferase diglucosyl
   Monoglucosyl-1,2 distearoylglycerol + UDPglucose -> Diglucosyl-1,2 distearoylglycerol + H+ + UDP  (cytosol)
   Genes: BN6539_RS18405
   MetaNetX MNXR80518

45. stearoyl-lipoteichoic acid synthesis (n=24), linked, unsubstituted, EC 2.7.8.12
   24 CDPglycerol + Diglucosyl-1,2 distearoylglycerol <-> 24 CMP + 24 H+ + Stearoyllipoteichoic acid (n=24), linked, unsubstituted  (cytosol)
   MetaNetX MNXR28748

46. Stearoyl-lipoteichoic acsd synthesis n=24 linked glucose substituted
   Stearoyllipoteichoic acid (n=24), linked, unsubstituted + 24 UDPglucose <-> 24 H+ + Stearoyllipoteichoic acid (n=24), linked, glucose substituted + 24 UDP  (cytosol)
   MetaNetX MNXR80536

47. stearoyl-lipoteichoic acid synthesis (n=24), linked, N-acetylglucosamine substituted, EC 2.7.8.-
   Stearoyllipoteichoic acid (n=24), linked, unsubstituted + 24 UDP-N-acetyl-alpha-D-glucosamine(2-) <-> 24 H+ + Stearoyllipoteichoic acid (n=24), linked, N-acetyl-D-glucosamine + 24 UDP  (cytosol)
   Genes: BN6539_RS06715
   MetaNetX MNXR67456

48. myristoyl-lipoteichoic acid synthesis (n=24), linked, N-acetylglucosamine substituted, EC 2.7.8.-
   Myristoyllipoteichoic acid (n=24), linked, unsubstituted + 24 UDP-N-acetyl-alpha-D-glucosamine(2-) <-> 24 H+ + Myristoyllipoteichoic acid (n=24), linked, N-acetyl-D-glucosamine + 24 UDP  (cytosol)
   Genes: BN6539_RS06715
   MetaNetX MNXR67455

49. palmitoyl-lipoteichoic acid synthesis (n=24), linked, N-acetylglucosamine substituted, EC 2.7.8.-
   Palmitoyllipoteichoic acid (n=24), linked, unsubstituted + 24 UDP-N-acetyl-alpha-D-glucosamine(2-) <-> 24 H+ + Palmitoyllipoteichoic acid (n=24), linked, N-acetyl-D-glucosamine + 24 UDP  (cytosol)
   Genes: BN6539_RS06715
   MetaNetX MNXR67454

50. anteisopentadecanoyl-lipoteichoic acid synthesis (n=24), linked, N-acetylglucosamine substituted, EC 2.7.8.-
   Anteisopentadecanoyllipoteichoic acid (n=24), linked, unsubstituted + 24 UDP-N-acetyl-alpha-D-glucosamine(2-) <-> Anteisopentadecanoyllipoteichoic acid (n=24), linked, N-acetyl-D-glucosamine + 24 H+ + 24 UDP  (cytosol)
   Genes: BN6539_RS06715
   MetaNetX MNXR67461

51. isotetradecanoyl-lipoteichoic acid synthesis (n=24), linked, N-acetylglucosamine substituted, EC 2.7.8.-
   Isotetradecanoyllipoteichoic acid (n=24), linked, unsubstituted + 24 UDP-N-acetyl-alpha-D-glucosamine(2-) <-> 24 H+ + Isotetradecanoyllipoteichoic acid (n=24), linked, N-acetyl-D-glucosamine + 24 UDP  (cytosol)
   Genes: BN6539_RS06715
   MetaNetX MNXR67459

52. isopentadecanoyl-lipoteichoic acid synthesis (n=24), linked, N-acetylglucosamine substituted, EC 2.7.8.-
   Isopentadecanoyllipoteichoic acid (n=24), linked, unsubstituted + 24 UDP-N-acetyl-alpha-D-glucosamine(2-) <-> 24 H+ + Isopentadecanoyllipoteichoic acid (n=24), linked, N-acetyl-D-glucosamine + 24 UDP  (cytosol)
   Genes: BN6539_RS06715
   MetaNetX MNXR67460

53. isohexadecanoyl-lipoteichoic acid synthesis (n=24), linked, N-acetylglucosamine substituted, EC 2.7.8.-
   Isohexadecanoyllipoteichoic acid (n=24), linked, unsubstituted + 24 UDP-N-acetyl-alpha-D-glucosamine(2-) <-> 24 H+ + Isohexadecanoyllipoteichoic acid (n=24), linked, N-acetyl-D-glucosamine + 24 UDP  (cytosol)
   Genes: BN6539_RS06715
   MetaNetX MNXR67462

54. UDP-N-acetylmuramoyl-L-alanyl-D-glutamyl-L-lysine:alanyl-D-alanine
   D-Alanyl-D-alanine + ATP + UDP-N-acetylmuramoyl-L-alanyl-gamma-D-glutamyl-L-lysine <-> ADP + H+ + phosphate + UDP-N-acetylmuramoyl-L-alanyl-gamma-D-glutamyl-L-lysyl-D-alanyl-D-alanine  (cytosol)
   Genes: BN6539_RS14975

55. UDP-N-acetylenolpyruvoylglucosamine reductase, EC 1.1.1.158
   H+ + NADPH + UDP-N-acetyl-3-O-(1-carboxyvinyl)-D-glucosamine -> NADP+ + UDP-N-acetylmuramate  (cytosol)
   Genes: murB
   MetaNetX MNXR55988

56. UDP-N-acetylmuramoyl-L-alanine synthetase, EC 6.3.2.8
   L-alanine + ATP + UDP-N-acetylmuramate -> ADP + H+ + phosphate + UDP-N-acetylmuramoyl-L-alanine  (cytosol)
   Genes: murC
   MetaNetX MNXR55986

57. UDP-N-acetylmuramoyl-L-alanyl-D-glutamate synthetase, EC 6.3.2.9
   ATP + D-Glutamate + UDP-N-acetylmuramoyl-L-alanine -> ADP + H+ + phosphate + UDP-N-acetylmuramoyl-L-alanyl-D-glutamate  (cytosol)
   Genes: murD
   MetaNetX MNXR5205

58. UDP-N-acetylmuramoyl-L-alanyl-D-glutamyl-meso-2,6-diaminopimelate synthetase, EC 6.3.2.13
   meso-2,6-Diaminoheptanedioate + ATP + UDP-N-acetylmuramoyl-L-alanyl-D-glutamate -> ADP + H+ + phosphate + UDP-N-acetylmuramoyl-L-alanyl-D-gamma-glutamyl-meso-2,6-diaminopimelate  (cytosol)
   Genes: BN6539_RS13625 or BN6539_RS14970
   MetaNetX MNXR5186

59. UDP-N-acetylmuramoyl-L-alanyl-D-glutamyl-meso-2,6-diaminopimeloyl-D-alanyl-D-alanine synthetase, EC 6.3.2.15
   D-Alanyl-D-alanine + ATP + UDP-N-acetylmuramoyl-L-alanyl-D-gamma-glutamyl-meso-2,6-diaminopimelate -> ADP + H+ + phosphate + UDP-N-acetylmuramoyl-L-alanyl-D-glutamyl-meso-2,6-diaminopimeloyl-D-alanyl-D-alanine  (cytosol)
   Genes: BN6539_RS04090 or BN6539_RS14975
   MetaNetX MNXR5251

60. UDP-N-acetylmuramoyl-L-alanyl-D-gamma-glutamyl-meso-2,6-diaminopimelate-D-alanine L,D-carboxypeptidase
   H2O + UDP-N-acetylmuramoyl-L-alanyl-D-gamma-glutamyl-meso-2,6-diaminopimelate-D-alanine -> D-alanine + UDP-N-acetylmuramoyl-L-alanyl-D-gamma-glutamyl-meso-2,6-diaminopimelate  (cytosol)
   Genes: BN6539_RS02155 or BN6539_RS02740 or BN6539_RS01860

Subsystem: Cell wall biosynthesis